L-lysine biosynthesis via DAP pathway in Sagittula stellata E-37

Class: Amino-acid biosynthesis. Proteins placed by automatic annotation (unreviewed entries).

Sub-pathway: (S)-tetrahydrodipicolinate from L-aspartate
Step 1 of 4: aspartate kinase (EC 2.7.2.4). Genes: SSE37_23129 (A3K071)
  L-aspartate + ATP = 4-phospho-L-aspartate + ADP [RHEA:23776]
Step 2 of 4: aspartate-semialdehyde dehydrogenase (EC 1.2.1.11). Genes: asd (SSE37_15798, A3KAB1)
  L-aspartate 4-semialdehyde + phosphate + NADP(+) = 4-phospho-L-aspartate + NADPH + H(+) [RHEA:24284]
Step 3 of 4: 4-hydroxy-tetrahydrodipicolinate synthase (EC 4.3.3.7). Genes: dapA (SSE37_11779, A3K3V8)
  L-aspartate 4-semialdehyde + pyruvate = (2S,4S)-4-hydroxy-2,3,4,5-tetrahydrodipicolinate + H2O + H(+) [RHEA:34171]
Step 4 of 4: 4-hydroxy-tetrahydrodipicolinate reductase (EC 1.17.1.8). Genes: dapB (SSE37_11834, A3K3W9)
  (S)-2,3,4,5-tetrahydrodipicolinate + NAD(+) + H2O = (2S,4S)-4-hydroxy-2,3,4,5-tetrahydrodipicolinate + NADH + H(+) [RHEA:35323]
  (S)-2,3,4,5-tetrahydrodipicolinate + NADP(+) + H2O = (2S,4S)-4-hydroxy-2,3,4,5-tetrahydrodipicolinate + NADPH + H(+) [RHEA:35331]

Sub-pathway: LL-2,6-diaminopimelate from (S)-tetrahydrodipicolinate (succinylase route)
Step 1 of 3: 2,3,4,5-tetrahydropyridine-2,6-dicarboxylate N-succinyltransferase (EC 2.3.1.117). Genes: dapD (SSE37_15818, A3KAB5)
  (S)-2,3,4,5-tetrahydrodipicolinate + succinyl-CoA + H2O = (S)-2-succinylamino-6-oxoheptanedioate + CoA [RHEA:17325]
Step 3 of 3: succinyl-diaminopimelate desuccinylase (EC 3.5.1.18). Genes: dapE (SSE37_15833, A3KAB8)
  N-succinyl-(2S,6S)-2,6-diaminopimelate + H2O = (2S,6S)-2,6-diaminopimelate + succinate [RHEA:22608]

Sub-pathway: DL-2,6-diaminopimelate from LL-2,6-diaminopimelate
Step 1 of 1: diaminopimelate epimerase (EC 5.1.1.7). Genes: dapF (SSE37_14333, A3K5H0)
  (2S,6S)-2,6-diaminopimelate = meso-2,6-diaminopimelate [RHEA:15393]

Sub-pathway: L-lysine from DL-2,6-diaminopimelate
Step 1 of 1: diaminopimelate decarboxylase (EC 4.1.1.20). Genes: lysA (SSE37_16613, A3K2P4)
  meso-2,6-diaminopimelate + H(+) = L-lysine + CO2 [RHEA:15101]
